A KEGG organism pathway
Organism: Opitutaceae bacterium TAV5 (Prokaryotes > Bacteria > Verrucomicrobiota > unclassified Opitutaceae)
Derived from the reference map by orthology, which does not show that the pathway is active here.

[Reactions]
  L-Tyrosine <=> 3-(4-Hydroxyphenyl)pyruvate. L-Tyrosine + 2-Oxoglutarate <=> 3-(4-Hydroxyphenyl)pyruvate + L-Glutamate (R00734, EC 2.6.1.1, 2.6.1.9). Catalysed by aspartate aminotransferase: OPIT5_30745; histidinol-phosphate aminotransferase: OPIT5_19825, OPIT5_28685.
  L-Tyrosine <=> Phenol. L-Tyrosine + H2O <=> Phenol + Pyruvate + Ammonia (R00728, EC 4.1.99.2). Catalysed by tyrosine phenol-lyase: OPIT5_12280.
  2,4-Dihydroxyhept-2-enedioate => Succinate semialdehyde. Succinate semialdehyde + Pyruvate <=> 2,4-Dihydroxyhept-2-enedioate (R01647, EC 4.1.2.52). Catalysed by 4-hydroxy-2-oxoheptanedioate aldolase: OPIT5_05975, OPIT5_23710.
  Succinate semialdehyde => Succinate. Succinate semialdehyde + NAD+ + H2O <=> Succinate + NADH + H+ (R00713, EC 1.2.1.16). Catalysed by succinate-semialdehyde dehydrogenase / glutarate-semialdehyde dehydrogenase: OPIT5_26500.
  Succinate semialdehyde => Succinate. Succinate semialdehyde + NADP+ + H2O <=> Succinate + NADPH + H+ (R00714, EC 1.2.1.16, 1.2.1.79). Catalysed by succinate-semialdehyde dehydrogenase / glutarate-semialdehyde dehydrogenase: OPIT5_26500.

Name of this pathway: Tyrosine metabolism - Opitutaceae bacterium TAV5
KEGG pathway obt00350
Class: Metabolism > Amino acid metabolism
